# Cysteine and methionine metabolism - Paracoccus liaowanqingii
KEGG pathway plia00270
Organism: Paracoccus liaowanqingii (Prokaryotes > Bacteria > Alphaproteobacteria > Paracoccus)
The steps and any description are KEGG's general ones. This genome's genes are matched to them by orthology.
Only part of this genome's gene assignments is listed here.
Class: Metabolism > Amino acid metabolism

## Cysteine biosynthesis, serine => cysteine (module M00021, complete in this genome)
1. L-Serine <=> O-Acetyl-L-serine. L-Serine + Acetyl-CoA <=> O-Acetyl-L-serine + CoA (R00586, EC 2.3.1.30). Catalysed by serine O-acetyltransferase: cysE (E4191_06590), E4191_12855.
2. O-Acetyl-L-serine + Hydrogen sulfide => L-Cysteine. O-Acetyl-L-serine + Hydrogen sulfide <=> L-Cysteine + Acetate (R00897, EC 2.5.1.47). Catalysed by cysteine synthase: E4191_08050.

## Methionine biosynthesis, aspartate => homoserine => methionine (module M00017, partly present)
1. L-Aspartate => 4-Phospho-L-aspartate. ATP + L-Aspartate <=> ADP + 4-Phospho-L-aspartate (R00480, EC 2.7.2.4). Catalysed by aspartate kinase: E4191_09035, E4191_12815.
2. 4-Phospho-L-aspartate => L-Aspartate 4-semialdehyde. L-Aspartate 4-semialdehyde + Orthophosphate + NADP+ <=> 4-Phospho-L-aspartate + NADPH + H+ (R02291, EC 1.2.1.11). Catalysed by aspartate-semialdehyde dehydrogenase: E4191_15250.
3. L-Aspartate 4-semialdehyde <=> L-Homoserine. L-Homoserine + NAD+ <=> L-Aspartate 4-semialdehyde + NADH + H+ (R01773, EC 1.1.1.3). Catalysed by homoserine dehydrogenase: E4191_05230. Alternatively: L-Homoserine + NADP+ <=> L-Aspartate 4-semialdehyde + NADPH + H+ (R01775, EC 1.1.1.3). Catalysed by homoserine dehydrogenase: E4191_05230.
4. L-Homoserine <=> O-Succinyl-L-homoserine. Succinyl-CoA + L-Homoserine <=> CoA + O-Succinyl-L-homoserine (R01777, EC 2.3.1.46). Catalysed by homoserine O-succinyltransferase/O-acetyltransferase: E4191_04890.
5. O-Succinyl-L-homoserine => L-Cystathionine. Reaction R03260.
6. From the product of step 3: L-Homoserine => O-Phospho-L-homoserine. Reaction R01771.
7. O-Phospho-L-homoserine => L-Cystathionine. Reaction R13363.
8. L-Cystathionine => L-Homocysteine. L-Cystathionine + H2O <=> L-Homocysteine + Ammonia + Pyruvate (R01286, EC 4.4.1.13). Catalysed by cysteine-S-conjugate beta-lyase: E4191_02115.
9. L-Homocysteine => L-Methionine. 5-Methyltetrahydrofolate + L-Homocysteine <=> Tetrahydrofolate + L-Methionine (R00946, EC 2.1.1.13). Catalysed by 5-methyltetrahydrofolate--homocysteine methyltransferase: metH (E4191_04865), E4191_04870, bmt (E4191_13805).

## Methionine degradation (module M00035, partly present)
1. L-Methionine => S-Adenosyl-L-methionine. Orthophosphate + Diphosphate + S-Adenosyl-L-methionine <=> ATP + L-Methionine + H2O (R00177, EC 2.5.1.6). Catalysed by S-adenosylmethionine synthetase: E4191_08000.
2. S-Adenosyl-L-methionine => S-Adenosyl-L-homocysteine. Reaction R04858.
3. S-Adenosyl-L-homocysteine => L-Homocysteine. S-Adenosyl-L-homocysteine + H2O <=> Adenosine + L-Homocysteine (R00192, EC 3.13.2.1). Catalysed by adenosylhomocysteinase: E4191_07995.
4. L-Serine + L-Homocysteine => L-Cystathionine. Reaction R01290.

## Further reactions
5'-Methylthioadenosine => 5-Methylthio-D-ribose. 5'-Methylthioadenosine + H2O <=> Adenine + 5-Methylthio-D-ribose (R01401, EC 3.2.2.9). Catalysed by adenosylhomocysteine nucleosidase: mtnN (E4191_01295), E4191_14150.
5'-Methylthioadenosine => S-Methyl-5-thio-D-ribose 1-phosphate. 5'-Methylthioadenosine + Orthophosphate <=> Adenine + S-Methyl-5-thio-D-ribose 1-phosphate (R01402, EC 2.4.2.28). Catalysed by purine-nucleoside/S-methyl-5'-thioadenosine phosphorylase / adenosine deaminase: pgeF (E4191_07200).
S-Adenosyl-L-homocysteine => S-Ribosyl-L-homocysteine. S-Adenosyl-L-homocysteine + H2O <=> S-Ribosyl-L-homocysteine + Adenine (R00194, EC 3.2.2.9). Catalysed by adenosylhomocysteine nucleosidase: mtnN, E4191_14150.
L-Homoserine => O-Acetyl-L-homoserine. Acetyl-CoA + L-Homoserine <=> CoA + O-Acetyl-L-homoserine (R01776, EC 2.3.1.31). Catalysed by homoserine O-succinyltransferase/O-acetyltransferase: E4191_04890.
2-Oxobutanoate <=> (S)-2-Aminobutanoate. (S)-2-Aminobutanoate + 2-Oxoglutarate <=> 2-Oxobutanoate + L-Glutamate (R10991, EC 2.6.1.42). Catalysed by branched-chain amino acid aminotransferase: E4191_06350, E4191_14275, E4191_15355.
(S)-2-Aminobutanoate => gamma-L-Glutamyl-L-2-aminobutyrate. ATP + L-Glutamate + (S)-2-Aminobutanoate <=> ADP + Orthophosphate + gamma-L-Glutamyl-L-2-aminobutyrate (R10993, EC 6.3.2.2). Catalysed by glutamate---cysteine ligase: E4191_13960.
O-Succinyl-L-homoserine => L-Homocysteine. O-Succinyl-L-homoserine + Hydrogen sulfide <=> L-Homocysteine + Succinate (R01288, EC 2.5.1.-). Catalysed by O-succinylhomoserine sulfhydrylase: metZ (E4191_02975).
L-Cysteine <=> Pyruvate. L-Cysteine + H2O <=> Hydrogen sulfide + Pyruvate + Ammonia (R00782, EC 4.4.1.13). Catalysed by cysteine-S-conjugate beta-lyase: E4191_02115.
3-Sulfino-L-alanine => 3-Sulfinylpyruvate. 3-Sulfino-L-alanine + 2-Oxoglutarate <=> 3-Sulfinylpyruvate + L-Glutamate (R02619, EC 2.6.1.1). Catalysed by aspartate aminotransferase: E4191_04355; aspartate aminotransferase: E4191_01710.
Mercaptopyruvate => Pyruvate. Mercaptopyruvate + Thioredoxin <=> Hydrogen sulfide + Pyruvate + Thioredoxin disulfide (R03105, EC 2.8.1.2). Catalysed by thiosulfate/3-mercaptopyruvate sulfurtransferase: sseA (E4191_01705), E4191_22355.
L-Cysteine <=> Mercaptopyruvate. L-Cysteine + 2-Oxoglutarate <=> Mercaptopyruvate + Glutamate (R00896, EC 2.6.1.1). Catalysed by aspartate aminotransferase: E4191_04355; aspartate aminotransferase: E4191_01710.
L-Cysteate <=> 3-Sulfopyruvate. L-Cysteate + 2-Oxoglutarate <=> 3-Sulfopyruvate + L-Glutamate (R02433, EC 2.6.1.1). Catalysed by aspartate aminotransferase: E4191_04355; aspartate aminotransferase: E4191_01710.
L-Cystine => Thiocysteine. L-Cystine + H2O <=> Pyruvate + Ammonia + Thiocysteine (R02408, EC 4.4.1.13). Catalysed by cysteine-S-conjugate beta-lyase: E4191_02115.
L-Serine => Dehydroalanine. L-Serine <=> Dehydroalanine + H2O (R00590, EC 4.3.1.17). Catalysed by L-serine dehydratase: E4191_12615.
O-Phospho-L-serine <=> 3-Phosphonooxypyruvate. O-Phospho-L-serine + 2-Oxoglutarate <=> 3-Phosphonooxypyruvate + L-Glutamate (R04173, EC 2.6.1.52). Catalysed by phosphoserine aminotransferase: E4191_14520.
3-Phosphonooxypyruvate <=> 3-Phospho-D-glycerate. 3-Phospho-D-glycerate + NAD+ <=> 3-Phosphonooxypyruvate + NADH + H+ (R01513, EC 1.1.1.95). Catalysed by D-3-phosphoglycerate dehydrogenase / 2-oxoglutarate reductase: E4191_14525.
O-Phospho-L-serine => L-Cysteine. O-Phospho-L-serine + Hydrogen sulfide <=> L-Cysteine + Orthophosphate (R07274, EC 2.5.1.47). Catalysed by cysteine synthase: E4191_08050.
L-Methionine S-oxide => L-Methionine. L-Methionine + Thioredoxin disulfide + H2O <=> L-Methionine S-oxide + Thioredoxin (R02025, EC 1.8.4.14). Catalysed by L-methionine (R)-S-oxide reductase: E4191_00235.
(2R)-3-Sulfolactate <=> 3-Sulfopyruvate. (2R)-3-Sulfolactate + NAD+ <=> 3-Sulfopyruvate + NADH + H+ (R07136, EC 1.1.1.37). Catalysed by malate dehydrogenase: mdh (E4191_08485).

## Modules complete in this genome
Cysteine biosynthesis, serine => cysteine (M00021)
